Nitrate reduction (assimilation) in Vreelandella glaciei

Class: Nitrogen metabolism. Proteins placed by automatic annotation (unreviewed entries).

Other members. Genes: nirB (HZS80_07810, A0A7Z0LSA3)
